MapMan bin: Multi-process regulation > G-protein-dependent signalling > G-protein coupled receptor (GPCR)
Species: Calamus simplicifolius
Database: MapMan bin assignment (PLAZA 5.0)
Identifier: 27.9.1
Parent bin: Multi-process regulation > G-protein-dependent signalling

Genes assigned to this bin (2):
- CALSI_Maker00016974
- CALSI_Maker00025168
